Organism: Thiobacillus denitrificans ATCC 25259. Proteins placed by automatic annotation (unreviewed entries).

Sub-pathway: (R)-lactate from methylglyoxal
Step 1 of 2: lactoylglutathione lyase (EC 4.4.1.5). Genes: Tbd_2343 (Q3SGF4)
  (R)-S-lactoylglutathione = methylglyoxal + glutathione [RHEA:19069]

Pathway: methylglyoxal degradation (secondary metabolite metabolism) in Thiobacillus denitrificans ATCC 25259.
